Pentose phosphate pathway in Thermoflexibacter ruber GEY DSM 9560
Subsystem of EMBL GEMs Thermoflexibacter ruber GEY DSM 9560, a genome-scale metabolic model of Thermoflexibacter ruber GEY DSM 9560. It holds 10 reactions and 10 genes.
The model file names no subsystems; reactions are grouped by the subsystem or pathway that their identifiers have in BiGG, VMH, KEGG or MetaCyc, so a group may be only a fragment of its pathway.

1. 2-dehydro-3-deoxy-phosphogluconate aldolase (EDA), EC 4.1.2.55
   2-Dehydro-3-deoxy-D-gluconate 6-phosphate -> Glyceraldehyde 3-phosphate + Pyruvate  (cytosol)
   Genes: WP_091539493.1

2. Transaldolase (TALA), EC 2.2.1.2
   Glyceraldehyde 3-phosphate + Sedoheptulose 7-phosphate <-> D-Erythrose 4-phosphate + D-Fructose 6-phosphate  (cytosol)
   Genes: WP_091539491.1 or WP_091548481.1

3. Sedoheptulose 1,7-bisphosphate D-glyceraldehyde-3-phosphate-lyase (FBA3), EC 4.1.2.13
   Sedoheptulose 1,7-bisphosphate <-> Dihydroxyacetone phosphate + D-Erythrose 4-phosphate  (cytosol)

4. Transketolase (TKT2), EC 2.2.1.1
   D-Erythrose 4-phosphate + D-Xylulose 5-phosphate <-> D-Fructose 6-phosphate + Glyceraldehyde 3-phosphate  (cytosol)
   Genes: WP_091541346.1 and WP_091546168.1

5. Transketolase (TKT1), EC 2.2.1.1
   Alpha-D-Ribose 5-phosphate + D-Xylulose 5-phosphate <-> Glyceraldehyde 3-phosphate + Sedoheptulose 7-phosphate  (cytosol)
   Genes: WP_091541346.1 and WP_091546168.1

6. Phosphofructokinase (s7p) (PFK_3), EC 2.7.1.11
   ATP + Sedoheptulose 7-phosphate -> ADP + H+ + Sedoheptulose 1,7-bisphosphate  (cytosol)
   Genes: WP_091549060.1

7. Glucose 6 phosphate isomerase (G6PI), EC 5.3.1.9
   D-Glucose 6-phosphate <-> Beta D glucose 6 phosphate  (cytosol)
   Genes: WP_091543972.1

8. Phosphogluconate dehydrogenase (GND), EC 1.1.1.44
   6-Phospho-D-gluconate + NADP+ -> CO2 + NADPH + D-Ribulose 5-phosphate  (cytosol)
   Genes: WP_091541979.1

9. Ribulose 5-phosphate 3-epimerase (RPE), EC 5.1.3.1
   D-Ribulose 5-phosphate <-> D-Xylulose 5-phosphate  (cytosol)
   Genes: WP_091542305.1

10. Ribose-5-phosphate isomerase (RPI), EC 5.3.1.6
   Alpha-D-Ribose 5-phosphate <-> D-Ribulose 5-phosphate  (cytosol)
   Genes: WP_091545432.1

Genes: WP_091539493.1, WP_091543972.1, WP_091541979.1, WP_091549060.1, WP_091542305.1, WP_091545432.1, WP_091539491.1, WP_091548481.1, WP_091541346.1, WP_091546168.1